Organism: Zymoseptoria tritici ST99CH_3D7. Proteins placed by automatic annotation (unreviewed entries).

Sub-pathway: xanthine from guanine
Step 1 of 1: guanine deaminase (EC 3.5.4.3). Genes: ZT3D7_G3563 (A0A1X7RLV4)
  guanine + H2O + H(+) = xanthine + NH4(+) [RHEA:14665]

Pathway: guanine degradation (purine metabolism) in Zymoseptoria tritici ST99CH_3D7.
